Thiamine diphosphate biosynthesis in Planctopirus hydrillae

Class: Cofactor biosynthesis. Proteins placed by automatic annotation (unreviewed entries).

Sub-pathway: thiamine phosphate from 4-amino-2-methyl-5-diphosphomethylpyrimidine and 4-methyl-5-(2-phosphoethyl)-thiazole
Step 1 of 1: thiamine phosphate synthase (EC 2.5.1.3). Genes: thiE (A6X21_08390, A0A1C3E8G0)
  2-(2-carboxy-4-methylthiazol-5-yl)ethyl phosphate + 4-amino-2-methyl-5-(diphosphooxymethyl)pyrimidine + 2 H(+) = thiamine phosphate + CO2 + diphosphate [RHEA:47848]
  2-[(2R,5Z)-2-carboxy-4-methylthiazol-5(2H)-ylidene]ethyl phosphate + 4-amino-2-methyl-5-(diphosphooxymethyl)pyrimidine + 2 H(+) = thiamine phosphate + CO2 + diphosphate [RHEA:47844]
  4-methyl-5-(2-phosphooxyethyl)-thiazole + 4-amino-2-methyl-5-(diphosphooxymethyl)pyrimidine + H(+) = thiamine phosphate + diphosphate [RHEA:22328]

Sub-pathway: thiamine diphosphate from thiamine phosphate
Step 1 of 1: thiamine-phosphate kinase (EC 2.7.4.16). Genes: thiL (A6X21_12880, A0A1C3E657)
  thiamine phosphate + ATP = thiamine diphosphate + ADP [RHEA:15913]

Not placed at a step:
Member: phosphomethylpyrimidine synthase (EC 4.1.99.17). Genes: thiC (A6X21_19825, A0A1C3EHC1)
  5-amino-1-(5-phospho-beta-D-ribosyl)imidazole + S-adenosyl-L-methionine = 4-amino-2-methyl-5-(phosphooxymethyl)pyrimidine + CO + 5'-deoxyadenosine + formate + L-methionine + 3 H(+) [RHEA:24840]
Member: thiazole synthase (EC 2.8.1.10). Genes: thiG (A6X21_06570, A0A1C3E9S9)
  [ThiS sulfur-carrier protein]-C-terminal-Gly-aminoethanethioate + 2-iminoacetate + 1-deoxy-D-xylulose 5-phosphate = [ThiS sulfur-carrier protein]-C-terminal Gly-Gly + 2-[(2R,5Z)-2-carboxy-4-methylthiazol-5(2H)-ylidene]ethyl phosphate + 2 H2O + H(+) [RHEA:26297]
